Pathway: Starch and sucrose metabolism - Achromobacter aegrifaciens
KEGG pathway aaeg00500
Organism: Achromobacter aegrifaciens (Prokaryotes > Bacteria > Betaproteobacteria > Achromobacter)
The steps and any description are KEGG's general ones. This genome's genes are matched to them by orthology.
Class: Metabolism > Carbohydrate metabolism

## Trehalose biosynthesis, D-glucose-1P => trehalose (module M00565, partly present)
1. D-Glucose 1-phosphate => ADP-glucose. Reaction R00948. No gene is listed for this step.
2. ADP-glucose => Amylose. ADP-glucose + Amylose <=> ADP + Amylose (R02421, EC 2.4.1.21). Catalysed by starch synthase: glgA (RA224_16950).
3. Amylose <=> Starch (R02110, EC 2.4.1.18). Catalysed by 1,4-alpha-glucan branching enzyme: glgB (RA224_16935).
4. Starch => Maltodextrin. Starch + n H2O <=> (n+1) Maltodextrin (R11261, EC 3.2.1.68). Catalysed by isoamylase: glgX (RA224_16930).
5. Maltodextrin <=> 1-alpha-D-[(1->4)-alpha-D-Glucosyl](n-1)-alpha-D-glucopyranoside (R01824, EC 5.4.99.15). Catalysed by (1->4)-alpha-D-glucan 1-alpha-D-glucosylmutase: treY (RA224_16915).
6. 1-alpha-D-[(1->4)-alpha-D-Glucosyl](n-1)-alpha-D-glucopyranoside => alpha,alpha-Trehalose. 1-alpha-D-[(1->4)-alpha-D-Glucosyl](n-1)-alpha-D-glucopyranoside + H2O <=> alpha,alpha-Trehalose + Maltodextrin (R11256, EC 3.2.1.141). Catalysed by maltooligosyltrehalose trehalohydrolase: treZ (RA224_16925).

## Further reactions
* D-Glucose 1-phosphate => UDP-glucose. UTP + D-Glucose 1-phosphate <=> Diphosphate + UDP-glucose (R00289, EC 2.7.7.9). Catalysed by UTP--glucose-1-phosphate uridylyltransferase: galU (RA224_27330).
* Starch => D-Glucose 1-phosphate. Starch + Orthophosphate <=> Amylose + D-Glucose 1-phosphate (R02111, EC 2.4.1.1). Catalysed by 4-alpha-glucanotransferase: malQ (RA224_16920).
* D-Glucose 1-phosphate <=> D-Glucose 6-phosphate (R08639, EC 5.4.2.2). Catalysed by phosphomannomutase / phosphoglucomutase: RA224_04685, RA224_10700.
* D-Glucose 1-phosphate => CDP-glucose. CTP + D-Glucose 1-phosphate <=> Diphosphate + CDP-glucose (R00956, EC 2.7.7.33). Catalysed by glucose-1-phosphate cytidylyltransferase: rfbF (RA224_19505).
* D-Glucose 6-phosphate <=> D-Fructose 6-phosphate (R00771, EC 5.3.1.9). Catalysed by glucose-6-phosphate isomerase: pgi (RA224_04680), RA224_08960, pgi (RA224_10705).
* alpha-Maltose 1-phosphate => Amylose. alpha-Maltose 1-phosphate + Amylose(n) <=> Orthophosphate + Amylose(n+2) (R09994, EC 2.4.99.16). Catalysed by starch synthase (maltosyl-transferring): RA224_16945.
* Starch <=> Dextrin + Maltose (R02112, EC 3.2.1.1). Catalysed by maltose alpha-D-glucosyltransferase / alpha-amylase: treS (RA224_16940).
* Maltose <=> alpha,alpha-Trehalose (R01557, EC 5.4.99.16). Catalysed by maltose alpha-D-glucosyltransferase / alpha-amylase: treS.
* Maltose => D-Glucose + Amylose. Amylose + n D-Glucose <=> n Maltose (R05196, EC 2.4.1.25). Catalysed by 4-alpha-glucanotransferase: malQ.
* Maltodextrin => Maltose. Maltodextrin + H2O <=> Maltose (R11262, EC 3.2.1.1). Catalysed by maltose alpha-D-glucosyltransferase / alpha-amylase: treS.
